Organism: Ancylobacter pratisalsi. Proteins placed by automatic annotation (unreviewed entries).

Sub-pathway: AMP from ADP
Step 1 of 1: adenylate kinase (EC 2.7.4.3). Genes: adk (G3A50_00520, A0A6P1YJD5)
  AMP + ATP = 2 ADP [RHEA:12973]

Pathway: AMP biosynthesis via salvage pathway (purine metabolism) in Ancylobacter pratisalsi.
